Gut microbiome atlas model msp_0358: Nitrotoluene degradation
Organism: unclassified Anaerobutyricum (metagenomic species pangenome msp_0358)
3 reactions.
The model file names no subsystems; reactions are grouped by the subsystem or pathway that their identifiers have in BiGG, VMH, KEGG or MetaCyc, so a group may be only a fragment of its pathway.

1. rxn07804, EC 1.-.-.-
   2 NADPH + 2 H+ + Trinitrotoluene => H2O + 2 NADP + 4-Hydroxylamino-2,6-dinitrotoluene  (cytosol)

2. rxn07807, EC 1.-.-.-
   2 NADH + 2 H+ + Trinitrotoluene => H2O + 2 NAD + 4-Hydroxylamino-2,6-dinitrotoluene  (cytosol)

3. rxn07832, EC 1.-.-.-
   2 NADH + 2 H+ + Trinitrotoluene <=> H2O + 2 NAD + 2-Hydroxylamino-4,6-dinitrotoluene  (cytosol)